urea degradation I

Organism: Coccomyxa subellipsoidea C-169
Source: CsubellipsoideaCyc 1.0 (computationally predicted pathway/genome database)

Identifier: PWY-5703
Pathway class: Urea Degradation
Evidence: computational

Summary:
Supporting evidence for this pathway in Coccomyxa subellipsoidea C-169: Enzyme(s) that catalyzes one or more of the key reactions in this pathway were predicted in Coccomyxa subellipsoidea C-169. 

Summary from MetaCyc:

Many organisms possess enzymes for the transformation of urea into ammonia and CO2. This conversion can occur in two distinct routes, catalyzed by the enzymes urease and ENZRXN3O-319, respectively.

Urease catalyzes the ATP independent cleavage of the amide bonds of urea, forming ammonia and CO2 in a single step. Ureases have been described in plants, fungi, and bacteria (see urea degradation II).

ENZRXN3O-319 (also known as urea amidolyase) enzymes have been known for quite a while in yeast and algae [PMID 5679987, 6753831, 4556303], and more recently were found in bacteria [PMID 15090492]. All of these organisms lack a urease. Urea amidolyase catalyzes the ATP-dependent hydrolysis of urea to ammonia and carbonic acid with urea-1-carboxylate (allophanate) as an intermediate. The overall reaction consists of two independent enzymatic reactions [PMID 4571226] - the carboxylation of urea, followed by hydrolysis of urea-1-carboxylate to ammonia and CO2.

While in yeast both activities are performed by a single polypeptide [PMID 1802034, 6105114, 6124544], in algae they are catalyzed by two separate enzymes, urea carboxylase and allophanate hydrolase [PMID 5568176].

Reaction steps:
1. ATP + urea + CO2 + H2O => 2 H+ + ADP + phosphate + urea-1-carboxylate (EC 6.3.4.6; UREA-CARBOXYLASE-RXN)
   enzyme: urea carboxylase, encoded by 19857; evidence: computational
2. 3 H+ + H2O + urea-1-carboxylate => 2 ammonium + 2 CO2 (EC 3.5.1.54; ALLOPHANATE-HYDROLASE-RXN)
   enzyme: allophanate hydrolase, encoded by 30676; evidence: computational

Genes (2): 19857, 30676
